Flavin biosynthesis

Organism: Cannabis sativa subsp. indica
Source: Plant Reactome R-CSK-1119379; GO: FAD biosynthetic process (GO:0006747)

Inferred computationally, by protein orthology, from the curated rice pathway; names of forms and residue numbers follow that pathway's proteins.

Part of: Cofactor biosyntheses

Steps in order:

(1) riboflavin synthase
6,7-dimethyl-8-(1-D-ribityl)lumazine -> 5-amino-6-ribitylamino-2,4(1H,3H)-pyrimidinedione + RIB
Takes place in: cytosol
Enzyme or catalyst: Homologues of riboflavin synthase (LOC_OS04G42000.1), riboflavin synthase activity (EC 2.5.1.9)
Where:
  5-amino-6-ribitylamino-2,4(1H,3H)-pyrimidinedione = 5-amino-6-(D-ribitylamino)uracil
  RIB = riboflavin(1-)
  Homologues of riboflavin synthase (LOC_OS04G42000.1) = any of PK22352.1, PK01751.1
Next: step 2

(2) riboflavin kinase
RIB + ATP -> FMN + ADP
Takes place in: cytosol
Enzyme or catalyst: riboflavin kinase, riboflavin kinase activity (EC 2.7.1.26)
Where:
  riboflavin kinase = any of PK18242.1, PK01019.1
Next: step 3

(3) FAD synthetase
FMN + ATP -> FAD + PPi
Takes place in: cytosol
Enzyme or catalyst: PK01019.1, FMN adenylyltransferase activity (EC 2.7.7.2)

(4) diaminohydroxyphosphoribosylaminopyrimidine deaminase
2,5-diamino-6-(ribosylamino)-4-(3H)-pyrimidinone 5'-phosphate + H2O -> 5-amino-6-(5'-phosphoribosylamino)uracil + NH3
Takes place in: cytosol
Enzyme or catalyst: PK04788.1, diaminohydroxyphosphoribosylaminopyrimidine deaminase activity (EC 3.5.4.26)
Where:
  2,5-diamino-6-(ribosylamino)-4-(3H)-pyrimidinone 5'-phosphate = 2,5-diamino-4-hydroxy-6-(5-phosphoribosylamino)pyrimidine
  5-amino-6-(5'-phosphoribosylamino)uracil = 5-amino-6-(5-phospho-beta-D-ribosylamino)uracil
Next: step 5

(5) 5-amino-6-(5-phosphoribosylamino)uracil reductase
5-amino-6-(5'-phosphoribosylamino)uracil + NADPH + H+ -> 5-amino-6-(5'-phosphoribitylamino)uracil + NADP+
Takes place in: cytosol
Enzyme or catalyst: PK04788.1, 5-amino-6-(5-phosphoribosylamino)uracil reductase activity (EC 1.1.1.193)
Where:
  5-amino-6-(5'-phosphoribitylamino)uracil = 5-amino-6-(5-phospho-D-ribitylamino)uracil

Genes (5): PK01019.1, PK01751.1, PK04788.1, PK18242.1, PK22352.1